Organism: Lactuca sativa
Source: MapMan bin assignment (PLAZA 5.0)

O-acetyltransferase (3):
Lsat_1_v5_gn_1_40720 Lsat_1_v5_gn_1_92920 Lsat_1_v5_gn_7_34321

O-acetyltransferase (16):
Lsat_1_v5_gn_2_124521, Lsat_1_v5_gn_5_127320, Lsat_1_v5_gn_5_150801, Lsat_1_v5_gn_8_103260, Lsat_1_v5_gn_8_103360, Lsat_1_v5_gn_8_103380, Lsat_1_v5_gn_8_13000, Lsat_1_v5_gn_8_13020, Lsat_1_v5_gn_9_36120, Lsat_1_v5_gn_9_37120, Lsat_1_v5_gn_9_37180, Lsat_1_v5_gn_9_37200, Lsat_1_v5_gn_9_37580, Lsat_1_v5_gn_9_37700, Lsat_1_v5_gn_9_62180, Lsat_1_v5_gn_9_62200

Glucuronoxylan 4-O-methyltransferase (2):
Lsat_1_v5_gn_1_25320, Lsat_1_v5_gn_9_119580

Endo-beta-1,4-xylanase (2):
Lsat_1_v5_gn_6_108781 Lsat_1_v5_gn_9_79720

MapMan bin: Cell wall organisation > hemicellulose > xylan > modification and degradation
Identifier: 21.2.2.2
Parent bin: Cell wall organisation > hemicellulose > xylan
Child terms with annotated genes: Cell wall organisation > hemicellulose > xylan > modification and degradation > O-acetyltransferase (RWA) (3); Cell wall organisation > hemicellulose > xylan > modification and degradation > xylan O-acetyltransferase (XOAT) (16); Cell wall organisation > hemicellulose > xylan > modification and degradation > glucuronoxylan 4-O-methyltransferase (2); Cell wall organisation > hemicellulose > xylan > modification and degradation > endo-beta-1,4-xylanase (2)
